Ascorbate and aldarate metabolism in Lactobacillus sp.
Subsystem of Lactobacillus sp. N15.MGS-260 (Tjmoutinho/Lactobacillus), a genome-scale metabolic model of Lactobacillus sp.. It holds 3 reactions and 3 genes.
The model file names no subsystems; reactions are grouped by the subsystem or pathway that their identifiers have in BiGG, VMH, KEGG or MetaCyc, so a group may be only a fragment of its pathway.

- D-Mucic acid → H2O + 5-Dehydro-4-deoxy-D-glucarate in the cytosol. galactarate hydro-lyase (5-dehydro-4-deoxy-D-glucarate-forming) (EC 4.2.1.42), encoded by 1637506_._3_._peg_._459.
- Phosphate + H+ + GDP-L-galactose ⇌ GDP + L-Galactose 1-phosphate in the cytosol. rxn07493 (EC 2.7.7.-, 2.7.7.69), encoded by 1637506_._3_._peg_._614.
- 2-Dehydro-3-deoxy-L-pentonate → H2O + 2,5-Dioxopentanoate in the cytosol. 2-Dehydro-3-deoxy-L-arabinonate hydro-lyase (EC 4.2.1.141, 4.2.1.43), encoded by 1637506_._3_._peg_._1276.

Genes: 1637506_._3_._peg_._459, 1637506_._3_._peg_._614, 1637506_._3_._peg_._1276